Organism: Homarus americanus. Proteins placed by automatic annotation (unreviewed entries).

Member: 3-demethoxyubiquinol 3-hydroxylase (EC 1.14.99.60). Genes: COQ7-L (Hamer_G009802, A0A8J5TIZ0)
  a 5-methoxy-2-methyl-3-(all-trans-polyprenyl)benzene-1,4-diol + AH2 + O2 = a 3-demethylubiquinol + A + H2O [RHEA:50908]
Member: 4-hydroxy-3-methoxy-5-polyprenylbenzoate decarboxylase (EC 4.1.1.130). Genes: Coq4-L (Hamer_G014429, A0A8J5MUN3)
  a 4-hydroxy-3-methoxy-5-(all-trans-polyprenyl)benzoate + H(+) = a 2-methoxy-6-(all-trans-polyprenyl)phenol + CO2 [RHEA:81179]
Other members. Genes: Coq9-L (Hamer_G002218, A0A8J5JRT9)

Pathway: ubiquinone biosynthesis (cofactor biosynthesis) in Homarus americanus.
